Organism: Halorhabdus tiamatea SARL4B. Proteins placed by automatic annotation (unreviewed entries).

Sub-pathway: D-ribose 5-phosphate from beta-D-ribopyranose
Step 2 of 2: ribokinase (EC 2.7.1.15). Genes: rbsK (HLRTI_000130, F7PN42)
  D-ribose + ATP = D-ribose 5-phosphate + ADP + H(+) [RHEA:13697]

Not placed at a step:
Other members. Genes: rbsK (HTIA_0439, S6D1R4)

Pathway: D-ribose degradation (carbohydrate metabolism) in Halorhabdus tiamatea SARL4B.
